Organism: Aureibaculum algae. Proteins placed by automatic annotation (unreviewed entries).

Sub-pathway: XMP from IMP
Step 1 of 1: IMP dehydrogenase (EC 1.1.1.205). Genes: guaB (FF125_16480, A0A5B7TYT9)
  IMP + NAD(+) + H2O = XMP + NADH + H(+) [RHEA:11708]

Pathway: XMP biosynthesis via de novo pathway (purine metabolism) in Aureibaculum algae.
